L-tryptophan biosynthesis in Thermogemmatispora aurantia

Class: Amino-acid biosynthesis. Proteins placed by automatic annotation (unreviewed entries).

Sub-pathway: L-tryptophan from chorismate
Step 1 of 5: anthranilate synthase (EC 4.1.3.27). Genes: trpE (KTAU_17480, A0A5J4K8W8)
  chorismate + L-glutamine = anthranilate + pyruvate + L-glutamate + H(+) [RHEA:21732]
Step 2 of 5: anthranilate phosphoribosyltransferase (EC 2.4.2.18). Genes: trpD (KTAU_17500, A0A5J4K6G7)
  N-(5-phospho-beta-D-ribosyl)anthranilate + diphosphate = 5-phospho-alpha-D-ribose 1-diphosphate + anthranilate [RHEA:11768]
Step 3 of 5: phosphoribosylanthranilate isomerase (EC 5.3.1.24). Genes: trpF (KTAU_04480, A0A5J4K512)
  N-(5-phospho-beta-D-ribosyl)anthranilate = 1-(2-carboxyphenylamino)-1-deoxy-D-ribulose 5-phosphate [RHEA:21540]
Step 4 of 5: indole-3-glycerol-phosphate synthase (EC 4.1.1.48); phosphoribosylanthranilate isomerase (EC 5.3.1.24). Genes: trpCF (KTAU_17510, A0A5J4K2W1)
  1-(2-carboxyphenylamino)-1-deoxy-D-ribulose 5-phosphate + H(+) = (1S,2R)-1-C-(indol-3-yl)glycerol 3-phosphate + CO2 + H2O [RHEA:23476]
  N-(5-phospho-beta-D-ribosyl)anthranilate = 1-(2-carboxyphenylamino)-1-deoxy-D-ribulose 5-phosphate [RHEA:21540]
Step 5 of 5: tryptophan synthase (EC 4.2.1.20). Genes: trpB1 (KTAU_17520, A0A5J4K6F8), trpA (KTAU_17530, A0A5J4KAF3)
  (1S,2R)-1-C-(indol-3-yl)glycerol 3-phosphate + L-serine = D-glyceraldehyde 3-phosphate + L-tryptophan + H2O [RHEA:10532]
